Tetrahydrofolate biosynthesis in Salsuginibacillus halophilus

Class: Cofactor biosynthesis. Proteins placed by automatic annotation (unreviewed entries).

Sub-pathway: 2-amino-4-hydroxy-6-hydroxymethyl-7,8-dihydropteridine diphosphate from 7,8-dihydroneopterin triphosphate
Step 3 of 4: dihydroneopterin aldolase (EC 4.1.2.25). Genes: B0H94_11755 (A0A2P8H7W5)
  7,8-dihydroneopterin = 6-hydroxymethyl-7,8-dihydropterin + glycolaldehyde [RHEA:10540]
Step 4 of 4: 2-amino-4-hydroxy-6-hydroxymethyldihydropteridine diphosphokinase (EC 2.7.6.3). Genes: B0H94_11756 (A0A2P8H7V8)
  6-hydroxymethyl-7,8-dihydropterin + ATP = (7,8-dihydropterin-6-yl)methyl diphosphate + AMP + H(+) [RHEA:11412]

Sub-pathway: 7,8-dihydrofolate from 2-amino-4-hydroxy-6-hydroxymethyl-7,8-dihydropteridine diphosphate and 4-aminobenzoate
Step 1 of 2: dihydropteroate synthase (EC 2.5.1.15). Genes: B0H94_11754 (A0A2P8H7W2)
  (7,8-dihydropterin-6-yl)methyl diphosphate + 4-aminobenzoate = 7,8-dihydropteroate + diphosphate [RHEA:19949]

Sub-pathway: 5,6,7,8-tetrahydrofolate from 7,8-dihydrofolate
Step 1 of 1: dihydrofolate reductase (EC 1.5.1.3). Genes: B0H94_10851 (A0A2P8HE00)
  (6S)-5,6,7,8-tetrahydrofolate + NADP(+) = 7,8-dihydrofolate + NADPH + H(+) [RHEA:15009]
